Organism: Homo sapiens

Predicted complexes listed under this subunit:
1. [this subunit], CHERP, ZCRB1 [hu.MAP]

Subunit: SF3B4